Pyridoxine 5'-phosphate biosynthesis in Xylanibacter ruminicola 23

Class: Cofactor biosynthesis. Proteins placed by automatic annotation (unreviewed entries).

Sub-pathway: pyridoxine 5'-phosphate from D-erythrose 4-phosphate
Step 3 of 5: phosphoserine transaminase (EC 2.6.1.52). Genes: serC (PRU_1038, D5ERW4)
  O-phospho-L-serine + 2-oxoglutarate = 3-phosphooxypyruvate + L-glutamate [RHEA:14329]
  4-(phosphooxy)-L-threonine + 2-oxoglutarate = (R)-3-hydroxy-2-oxo-4-phosphooxybutanoate + L-glutamate [RHEA:16573]
